Organism: Mycobacteroides franklinii. Proteins placed by automatic annotation (unreviewed entries).

Other members. Genes: pafA (CCUG63697_01346, A0A4R8RC05)

Pathway: protein pupylation (protein modification) in Mycobacteroides franklinii.
